# Vesicle trafficking > post-Golgi trafficking > target membrane fusion > regulation > regulatory protein (VPS45)

Organism: Amborella trichopoda
Source: MapMan bin assignment (PLAZA 5.0)

Genes assigned to this bin (1):
- ATR0706G031

Identifier: 22.3.5.2.1
Parent bin: Vesicle trafficking > post-Golgi trafficking > target membrane fusion > regulation
